# Cobalamin transport and metabolism - Cyclopterus lumpus (lumpfish)
KEGG pathway clum04980
Organism: Cyclopterus lumpus (lumpfish) (Eukaryotes > Animals > Fishes > other Teleostei)
The steps and any description are KEGG's general ones. This genome's genes are matched to them by orthology.
Class: Organismal Systems > Digestive system

## Interactions and regulation (reference wiring, genes placed by orthology)
  Key: -> activation, -| inhibition, => induced expression, =| repressed expression, --- binding, -+- dissociation, ..> indirect effect, -/- lost interaction, ... state change.
  znf143b --- hcfc1a
  znf143b is linked to thap11 (relation type not given)
  mmab -> Cob(II)alamin (binding/association)
  Cobamide coenzyme -> mut
  Cobamide coenzyme --- mmaa
  mmaa --- mut
  tcn2 --- Cyanocobalamin/Methylcobalamin/Cobamide coenzyme
  tcn2 -+- Cyanocobalamin/Methylcobalamin/Cobamide coenzyme
  Cob(II)alamin --- mmadhca/mmadhcb
  Cob(II)alamin -> mmadhca/mmadhcb (binding/association)
  mmadhca/mmadhcb ... Cob(II)alamin
  [Methionine synthase]-cob(II)alamin -> mtrr (binding/association)

## Genes
  mtr (117748683): 5-methyltetrahydrofolate--homocysteine methyltransferase [K00548; EC 2.1.1.13]
  mtrr (117749553): methionine synthase reductase [K00597; EC 1.16.1.8]
  mmab (117735858): cob(I)alamin adenosyltransferase [K00798; EC 2.5.1.17]
  mut (117727563): methylmalonyl-CoA mutase [K01847; EC 5.4.99.2]
  abcd4 (117727382): ATP-binding cassette sub-family D member 4 isoform X1 [K05678; EC 7.6.2.8]
  mmaa (117737944): GTPase [K07588; EC 3.6.5.-]
  prdx1 (117746261): peroxiredoxin 1 [K13279; EC 1.11.1.24]
  prdx2 (117750004): peroxiredoxin 1 [K13279; EC 1.11.1.24]
  lmbrd1 (117743618): LMBR1 domain-containing protein 1 [K14617]
  tcn2 (117736123): transcobalamin-2 [K14619]
  hcfc1a (117730315): host cell factor 1a isoform X1 [K14966]
  znf143b (117731815): zinc finger protein 143/76 [K20828]
  thap11 (117748254): THAP domain-containing protein 11 [K23211]
  mmadhca (117746255): cobalamin trafficking protein CblD [K26006]
  mmadhcb (117750820): cobalamin trafficking protein CblD [K26006]
